Pathway: Proteasome - Arachis ipaensis
KEGG pathway aip03050
Organism: Arachis ipaensis (Eukaryotes > Plants > Eudicots > Pea family)
The steps and any description are KEGG's general ones. This genome's genes are matched to them by orthology.
Class: Genetic Information Processing > Folding, sorting and degradation

## Genes
  107609843: probable 26S proteasome non-ATPase regulatory subunit 3 [K03033]
  107630531: probable 26S proteasome regulatory subunit p27 [K06693]
  EMB2107 (107622480): 26S proteasome non-ATPase regulatory subunit 12 homolog A isoform X1 [K03035]
  107630951: 26S proteasome non-ATPase regulatory subunit 12 homolog A [K03035]
  107623127: 26S proteasome non-ATPase regulatory subunit 11 homolog [K03036]
  107609181: 26S proteasome non-ATPase regulatory subunit 11 homolog [K03036]
  107622918: 26S proteasome non-ATPase regulatory subunit 11 homolog [K03036]
  107631359: 26S proteasome non-ATPase regulatory subunit 6 homolog [K03037]
  107623855: 26S proteasome non-ATPase regulatory subunit 7 homolog A [K03038]
  107609279: 26S proteasome non-ATPase regulatory subunit 7 homolog A [K03038]
  107642371: 26S proteasome non-ATPase regulatory subunit 13 homolog B isoform X1 [K03039]
  107623196: 26S proteasome non-ATPase regulatory subunit 14 homolog [K03030]
  107605686: 26S proteasome non-ATPase regulatory subunit 14 homolog [K03030]
  RPN12A (107631552): 26S proteasome non-ATPase regulatory subunit 8 homolog A [K03031]
  107618792: protein DSS1 HOMOLOG ON CHROMOSOME V [K10881]
  107615473: 26S proteasome non-ATPase regulatory subunit 4 homolog isoform X4 [K03029]
  RPN10 (107643353): 26S proteasome non-ATPase regulatory subunit 4 homolog isoform X1 [K03029]
  107629824: 26S proteasome non-ATPase regulatory subunit 2 homolog A [K03028]
  107631786: 26S proteasome non-ATPase regulatory subunit 1 homolog A [K03032]
  RPN13 (107630654): 26S proteasome regulatory subunit RPN13 isoform X1 [K06691]
  107648075: 26S protease regulatory subunit 7-like [K03061]
  107624742: 26S protease regulatory subunit 7 [K03061]
  107648038: 26S proteasome regulatory subunit 4 homolog A [K03062]
  107625150: 26S proteasome regulatory subunit 4 homolog A [K03062]
  107629487: 26S protease regulatory subunit 8 homolog A [K03066]
  107638382: 26S protease regulatory subunit 8 homolog A [K03066]
  107645273: 26S protease regulatory subunit S10B homolog B [K03064]
  107610080: 26S protease regulatory subunit S10B homolog B [K03064]
  107613314: 26S protease regulatory subunit 6A homolog [K03065]
  107618335: 26S protease regulatory subunit 6A homolog [K03065]
  107645918: 26S protease regulatory subunit 6A homolog [K03065]
  RPT3 (107628599): 26S protease regulatory subunit 6B homolog [K03063]
  PA200 (107612718): proteasome activator subunit 4 isoform X1 [K06699]
  107623315: proteasome subunit alpha type-6 [K02730; EC 3.4.25.1]
  107623807: proteasome subunit alpha type-2-A isoform X1 [K02726; EC 3.4.25.1]
  107612500: proteasome subunit alpha type-2-A [K02726; EC 3.4.25.1]
  107625798: proteasome subunit alpha type-4 [K02728; EC 3.4.25.1]
  107639680: proteasome subunit alpha type-4 [K02728; EC 3.4.25.1]
  107639720: proteasome subunit alpha type-4 [K02728; EC 3.4.25.1]
  PAD2 (107640664): proteasome subunit alpha type-7 [K02731; EC 3.4.25.1]
  107618296: proteasome subunit alpha type-5 [K02729; EC 3.4.25.1]
  107646699: uncharacterized protein LOC107646699 [K02725; EC 3.4.25.1]
  107605759: proteasome subunit alpha type-1-B [K02725; EC 3.4.25.1]
  107647214: proteasome subunit alpha type-1-B-like [K02725; EC 3.4.25.1]
  107627782: proteasome subunit alpha type-1-B-like isoform X1 [K02725; EC 3.4.25.1]
  110271582: proteasome subunit alpha type-1-B-like [K02725; EC 3.4.25.1]
  107622656: proteasome subunit alpha type-3 [K02727; EC 3.4.25.1]
  107613016: proteasome subunit alpha type-3 [K02727; EC 3.4.25.1]
  PBA1 (107623430): proteasome subunit beta type-6 [K02738; EC 3.4.25.1]
  107644433: proteasome subunit beta type-7-A [K02739; EC 3.4.25.1]
  107644020: proteasome subunit beta type-3-A [K02735; EC 3.4.25.1]
  107630549: proteasome subunit beta type-2-B [K02734; EC 3.4.25.1]
  107619575: proteasome subunit beta type-2-B-like [K02734; EC 3.4.25.1]
  107612058: proteasome subunit beta type-5 [K02737; EC 3.4.25.1]
  107623555: proteasome subunit beta type-5 [K02737; EC 3.4.25.1]
  PBF1 (107625977): proteasome subunit beta type-1 [K02732; EC 3.4.25.1]
  107619037: proteasome subunit beta type-4 [K02736; EC 3.4.25.1]
  107643407: proteasome subunit beta type-4 [K02736; EC 3.4.25.1]
  107645846: proteasome subunit beta type-4 [K02736; EC 3.4.25.1]
  107643310: probable proteasome inhibitor isoform X3 [K06700]
  107625625: probable proteasome inhibitor isoform X1 [K06700]
  107643171: cyclin-B1-2 [K11599]
